A KEGG organism pathway
Organism: Methylibium petroleiphilum (Prokaryotes > Bacteria > Betaproteobacteria > Methylibium)
Genes are placed on KEGG's reference pathway by orthology. The organism may not use every step.

Reaction sequence 1 (genes listed for only part of it):
1) Acetyl-CoA + Oxaloacetate <=> Citrate. Citrate + CoA <=> Acetyl-CoA + H2O + Oxaloacetate (R00351, EC 2.3.3.1). Catalysed by citrate synthase: Mpe_A2165.
2) Citrate <=> cis-Aconitate. Citrate <=> cis-Aconitate + H2O (R01325, EC 4.2.1.3). Catalysed by aconitate hydratase: Mpe_A1358; aconitate hydratase 2 / 2-methylisocitrate dehydratase: Mpe_A1363.
3) cis-Aconitate <=> Isocitrate. Isocitrate <=> cis-Aconitate + H2O (R01900, EC 4.2.1.3). Catalysed by aconitate hydratase: Mpe_A1358; aconitate hydratase 2 / 2-methylisocitrate dehydratase: Mpe_A1363.
4) Isocitrate => Glyoxylate. Isocitrate <=> Succinate + Glyoxylate (R00479, EC 4.1.3.1). Catalysed by isocitrate/methylisocitrate lyase: Mpe_A1889.
5) Acetyl-CoA + Glyoxylate => (S)-Malate. (S)-Malate + CoA <=> Acetyl-CoA + H2O + Glyoxylate (R00472, EC 2.3.3.9). Catalysed by malate synthase: Mpe_A0159. Alternatively: L-Malyl-CoA <=> Acetyl-CoA + Glyoxylate (R00473, EC 4.1.3.24). Catalysed by malyl-CoA/(S)-citramalyl-CoA lyase: Mpe_A3254. Then: L-Malyl-CoA + H2O <=> (S)-Malate + CoA (R10612). No gene is listed for this reaction.
6) (S)-Malate <=> Oxaloacetate. (S)-Malate + NAD+ <=> Oxaloacetate + NADH + H+ (R00342, EC 1.1.1.37). Catalysed by malate dehydrogenase: Mpe_A2172, Mpe_B0497.

Reaction sequence 2 (genes listed for only part of it):
1) D-Ribulose 1,5-bisphosphate => 2-Phosphoglycolate + 3-Phospho-D-glycerate. D-Ribulose 1,5-bisphosphate + Oxygen <=> 3-Phospho-D-glycerate + 2-Phosphoglycolate (R03140, EC 4.1.1.39). Catalysed by ribulose-bisphosphate carboxylase large chain: cbbL (Mpe_A2782), cbbL (Mpe_A1478); ribulose-bisphosphate carboxylase small chain: cbbS (Mpe_A1479), cbbS (Mpe_A2783).
2) 2-Phosphoglycolate => Glycolate. 2-Phosphoglycolate + H2O <=> Glycolate + Orthophosphate (R01334, EC 3.1.3.18). Catalysed by phosphoglycolate phosphatase: cbbZ (Mpe_A1483), Mpe_A0658, Mpe_B0504, cbbZ (Mpe_A2787).
3) Glycolate + Oxygen <=> Glyoxylate + Hydrogen peroxide (R00475, EC 1.1.3.15). Catalysed by glycolate dehydrogenase FAD-linked subunit: Mpe_A0959, Mpe_A3638; glycolate dehydrogenase FAD-binding subunit: Mpe_A3639, Mpe_A0960; glycolate dehydrogenase iron-sulfur subunit: Mpe_A3640, Mpe_A0961.
4) Hydrogen peroxide => Oxygen. 2 Hydrogen peroxide <=> Oxygen + 2 H2O (R00009, EC 1.11.1.6). Catalysed by catalase: Mpe_A1580.
5) From the product of step 3: Glyoxylate + L-Glutamate => 2-Oxoglutarate + Glycine. Glycine + 2-Oxoglutarate <=> Glyoxylate + L-Glutamate (R00372, EC 2.6.1.44). Catalysed by alanine-glyoxylate transaminase / serine-glyoxylate transaminase / serine-pyruvate transaminase: Mpe_A3261.
Alternative to step 5: Glyoxylate => Glycine. L-Alanine + Glyoxylate <=> Pyruvate + Glycine (R00369, EC 2.6.1.44). Catalysed by alanine-glyoxylate transaminase / serine-glyoxylate transaminase / serine-pyruvate transaminase: Mpe_A3261.
6) Glycine => L-Serine. 5,10-Methylenetetrahydrofolate + Glycine + H2O <=> Tetrahydrofolate + L-Serine (R00945, EC 2.1.2.1). Catalysed by glycine hydroxymethyltransferase: Mpe_A2938, Mpe_A3262.
7) L-Serine + Glyoxylate <=> Hydroxypyruvate + Glycine (R00588, EC 2.6.1.45). Catalysed by alanine-glyoxylate transaminase / serine-glyoxylate transaminase / serine-pyruvate transaminase: Mpe_A3261.
8) Hydroxypyruvate => D-Glycerate. D-Glycerate + NAD+ <=> Hydroxypyruvate + NADH + H+ (R01388, EC 1.1.1.29, 1.1.1.81). Catalysed by glycerate dehydrogenase: Mpe_A3260; glyoxylate/hydroxypyruvate/2-ketogluconate reductase: Mpe_A1511; glyoxylate/hydroxypyruvate reductase: Mpe_A0213. Alternatively: D-Glycerate + NADP+ <=> Hydroxypyruvate + NADPH + H+ (R01392, EC 1.1.1.79, 1.1.1.81). Catalysed by glyoxylate/hydroxypyruvate/2-ketogluconate reductase: Mpe_A1511; glyoxylate/hydroxypyruvate reductase: Mpe_A0213.
9) D-Glycerate => 3-Phospho-D-glycerate. Reaction R01514. No gene is listed for this step.
10) From the product of step 7: Glycine => Ammonia. Glycine + Tetrahydrofolate + NAD+ <=> 5,10-Methylenetetrahydrofolate + Ammonia + CO2 + NADH + H+ (R01221, EC 1.4.1.27). Catalysed by glycine cleavage system P protein (glycine dehydrogenase): Mpe_A1431; dihydrolipoyl dehydrogenase: Mpe_A2010, Mpe_A2524, Mpe_A2126; glycine cleavage system T protein (aminomethyltransferase): Mpe_A1433; glycine cleavage system H protein: Mpe_A1432.

Reaction sequence 3 (genes listed for only part of it):
1) Propanoyl-CoA => (S)-Methylmalonyl-CoA. ATP + Propanoyl-CoA + HCO3- <=> ADP + Orthophosphate + (S)-Methylmalonyl-CoA (R01859, EC 6.4.1.3). Catalysed by propionyl-CoA carboxylase alpha subunit: Mpe_A1017; propionyl-CoA carboxylase beta subunit: Mpe_A1016.
2) (S)-Methylmalonyl-CoA => (R)-Methylmalonyl-CoA. Reaction R02765. No gene is listed for this step.
3) (R)-Methylmalonyl-CoA <=> Succinyl-CoA (R00833, EC 5.4.99.2). Catalysed by methylmalonyl-CoA mutase: Mpe_A1014.

Further reactions:
Acetyl-CoA => Acetoacetyl-CoA. 2 Acetyl-CoA <=> CoA + Acetoacetyl-CoA (R00238, EC 2.3.1.9). Catalysed by acetyl-CoA C-acetyltransferase: Mpe_A1776, Mpe_A1869, Mpe_A1536, Mpe_A3367.
Acetoacetyl-CoA => (R)-3-Hydroxybutanoyl-CoA. (R)-3-Hydroxybutanoyl-CoA + NADP+ <=> Acetoacetyl-CoA + NADPH + H+ (R01977, EC 1.1.1.36). Catalysed by acetoacetyl-CoA reductase: Mpe_A1868.
L-erythro-3-Methylmalyl-CoA => Propanoyl-CoA + Glyoxylate. Propanoyl-CoA + Glyoxylate <=> L-erythro-3-Methylmalyl-CoA (R00934, EC 4.1.3.24). Catalysed by malyl-CoA/(S)-citramalyl-CoA lyase: Mpe_A3254.
Formate <=> CO2. Formate + NAD+ <=> H+ + CO2 + NADH (R00519, EC 1.17.1.9). Catalysed by formate dehydrogenase major subunit: Mpe_A3710, Mpe_A0337, Mpe_A1170; formate dehydrogenase iron-sulfur subunit: Mpe_A3709, Mpe_A1171; formate dehydrogenase subunit delta: Mpe_A3712; formate dehydrogenase subunit gamma: Mpe_A3708, Mpe_A1173; formate dehydrogenase beta subunit: Mpe_A0338.
Oxalate => Oxalyl-CoA. ATP + Oxalate + CoA <=> AMP + Diphosphate + Oxalyl-CoA (R01558, EC 6.2.1.8). Catalysed by oxalate---CoA ligase: Mpe_A2230.
(S)-Malate => L-Malyl-CoA. ATP + (S)-Malate + CoA <=> ADP + Orthophosphate + L-Malyl-CoA (R01256, EC 6.2.1.9). Catalysed by malate-CoA ligase subunit alpha: Mpe_A3256; malate-CoA ligase subunit beta: Mpe_A3257.
Glycolaldehyde <=> Glycolate. Glycolaldehyde + NAD+ + H2O <=> Glycolate + NADH + H+ (R01333, EC 1.2.1.21). Catalysed by lactaldehyde dehydrogenase / glycolaldehyde dehydrogenase: Mpe_A0361.
Glycolate <=> Glyoxylate. Glycolate + NADP+ <=> Glyoxylate + NADPH + H+ (R00465, EC 1.1.1.79). Catalysed by glyoxylate/hydroxypyruvate/2-ketogluconate reductase: Mpe_A1511; glyoxylate/hydroxypyruvate reductase: Mpe_A0213.
Glycolate => Glyoxylate. Glycolate + Acceptor <=> Glyoxylate + Reduced acceptor (R00476, EC 1.1.99.14). Catalysed by glycolate dehydrogenase FAD-linked subunit: Mpe_A0959, Mpe_A3638; glycolate dehydrogenase FAD-binding subunit: Mpe_A3639, Mpe_A0960; glycolate dehydrogenase iron-sulfur subunit: Mpe_A3640, Mpe_A0961.
Glycolate <=> Glyoxylate. Glycolate + NAD+ <=> Glyoxylate + NADH + H+ (R00717, EC 1.1.1.29). Catalysed by glycerate dehydrogenase: Mpe_A3260.
L-Glutamate => L-Glutamine. ATP + L-Glutamate + Ammonia <=> ADP + Orthophosphate + L-Glutamine (R00253, EC 6.3.1.2). Catalysed by glutamine synthetase: Mpe_A1901, Mpe_A1911, Mpe_A2076.
D-Glycerate <=> 2-Hydroxy-3-oxopropanoate. D-Glycerate + NAD+ <=> 2-Hydroxy-3-oxopropanoate + NADH + H+ (R01745, EC 1.1.1.60). Catalysed by 2-hydroxy-3-oxopropionate reductase: Mpe_A0975.
D-Glycerate <=> 2-Hydroxy-3-oxopropanoate. D-Glycerate + NADP+ <=> 2-Hydroxy-3-oxopropanoate + NADPH + H+ (R01747, EC 1.1.1.60). Catalysed by 2-hydroxy-3-oxopropionate reductase: Mpe_A0975.
D-Glycerate => 2-Phospho-D-glycerate. D-Glycerate + ATP <=> 2-Phospho-D-glycerate + ADP (R08572, EC 2.7.1.165). Catalysed by glycerate 2-kinase: Mpe_A0976, Mpe_A3263.
Acetate => Acetyl-CoA. ATP + Acetate + CoA <=> AMP + Diphosphate + Acetyl-CoA (R00235, EC 6.2.1.1). Catalysed by acetyl-CoA synthetase: Mpe_A1385, Mpe_A0343.
N-Formylderivatives => Formate. Formamide + H2O <=> Formate + Ammonia (R00524, EC 3.5.1.49). Catalysed by formamidase: Mpe_A3592.
N-Formylderivatives => Formate. 10-Formyltetrahydrofolate + H2O <=> Formate + Tetrahydrofolate (R00944, EC 3.5.1.10). Catalysed by formyltetrahydrofolate deformylase: Mpe_A3546.
meso-Tartaric acid <=> 2-Hydroxy-3-oxosuccinate. meso-Tartaric acid + NAD+ <=> 2-Hydroxy-3-oxosuccinate + NADH + H+ (R02545, EC 1.1.1.93). Catalysed by tartrate dehydrogenase/decarboxylase / D-malate dehydrogenase: Mpe_A0251.
(R,R)-Tartaric acid <=> 2-Hydroxy-3-oxosuccinate. (R,R)-Tartaric acid + NAD+ <=> 2-Hydroxy-3-oxosuccinate + NADH + H+ (R06180, EC 1.1.1.93). Catalysed by tartrate dehydrogenase/decarboxylase / D-malate dehydrogenase: Mpe_A0251.

The pathway described above: Glyoxylate and dicarboxylate metabolism - Methylibium petroleiphilum
KEGG pathway mpt00630
Class: Metabolism > Carbohydrate metabolism

Modules complete in this genome:
Glyoxylate cycle (M00012)
Glycine cleavage system (M00621)
